Organism: Rattus norvegicus (translated from human by orthology)
Modification: phosphorylation

Substrates and sites (the sources may list a subunit or partner of the modifying enzyme):
- Foxo1: Thr24 [SIGNOR; PMID 19965929]
- Htt: Ser389 [SIGNOR; PMID 14725621]
- Kcnj1: Ser44 [PhosphoSite]
- Mapt: Ser204 [SIGNOR; PMID 16982696]
- Ndrg1: Ser330 [SIGNOR; PMID 20416281]; Thr346 [SIGNOR; PMID 18787837]
- Ndrg2: Thr330 [SIGNOR; PMID 15461589]; Ser332 [SIGNOR; PMID 15461589]; Thr348 [SIGNOR; PMID 15461589]
- Nr3c1: Ser224 [SIGNOR; PMID 23650397]; Ser232 [SIGNOR; PMID 23650397]
- Slc2a4: Ser274 [SIGNOR; PMID 17382906]

Enzyme: Sgk1
Protein name: Serine/threonine-protein kinase Sgk1